A KEGG organism pathway
Organism: Azospirillum humicireducens (Prokaryotes > Bacteria > Alphaproteobacteria > Azospirillum)
Genes are placed on KEGG's reference pathway by orthology. The organism may not use every step.

[Reactions]
Malonyl-CoA + Acyl-carrier protein => Malonyl-[acyl-carrier protein]. Malonyl-CoA + Acyl-carrier protein <=> CoA + Malonyl-[acyl-carrier protein] (R01626, EC 2.3.1.39). Catalysed by [acyl-carrier-protein] S-malonyltransferase: fabD (A6A40_07125).
Apo-[acyl-carrier protein] => Acyl-carrier protein. CoA + Apo-[acyl-carrier protein] <=> Adenosine 3',5'-bisphosphate + Acyl-carrier protein (R01625, EC 2.7.8.7). Catalysed by holo-[acyl-carrier protein] synthase: A6A40_06420.

[Other genes on the map]
A6A40_07115: acyl carrier protein [K02078]
A6A40_20505: hypothetical protein [K02078]

[Compounds on the reference map, across all species]
Acetyl-CoA; D-Glucose; Malonyl-CoA; Acyl-carrier protein; alpha,alpha-Trehalose; Malonyl-[acyl-carrier protein]; Long-chain acyl-CoA; Apo-[acyl-carrier protein]; Long-chain acyl-[acyl-carrier protein]; Very-long-chain acyl-CoA; Glucose monomycolate; Very-long-chain alpha-carboxyacyl-CoA; Long-chain 3-oxoacyl-[acyl-carrier protein]; Long-chain (3R)-3-hydroxyacyl-[acyl-carrier protein]; Long-chain trans-2-enoyl-[acyl-carrier protein]; Very-long-chain acyl-[acyl-carrier protein]; Very-long-chain 3-oxoacyl-[acyl-carrier protein]; Very-long-chain (3R)-3-hydroxyacyl-[acyl-carrier protein]; Very-long-chain trans-2-enoyl-[acyl-carrier protein]; Ultra-long-chain mono-unsaturated acyl-[acyl-carrier protein]; Ultra-long-chain mono-unsaturated 3-oxo-fatty acyl-[acyl-carrier protein]; Ultra-long-chain mono-unsaturated (3R)-3-hydroxyacyl-[acyl-carrier protein]; Ultra-long-chain mono-unsaturated trans-2-enoyl-[acyl-carrier protein]; Ultra-long-chain di-unsaturated acyl-[acyl-carrier protein]; Ultra-long-chain di-unsaturated 3-oxo-fatty acyl-[acyl-carrier protein]; Ultra-long-chain di-unsaturated (3R)-3-hydroxyacyl-[acyl-carrier protein]; Ultra-long-chain di-unsaturated trans-2-enoyl-[acyl-carrier protein]; Meromycolic acid; Meromycoloyl-[acp Pks13]; Trehalose mycolic-beta-ketoester; Trehalose monomycolate; Trehalose dimycolate; Mycolic acid; mAGP

Name of this pathway: Mycolic acid biosynthesis - Azospirillum humicireducens
KEGG pathway ahu00074
Class: Metabolism > Lipid metabolism

Mycolic acids are alpha-alkyl, beta-hydroxy long-chain fatty acids, which are essential components of the cell walls of mycobacteria and related bacteria such as Nocardia and Rhodococcus. The structures of mycolic acids are composed of a meromycolic chain and an alpha-branch. Functional groups and carbon chain lengths vary depending on the genus, species and strain levels of bacteria. Corynebacteria also synthesize mycolic acids, called corynomycolic acids, which are shorter and less modified than mycobacterial mycolic acids. In mycobacteria, the biosynthetic pathway starts with de novo synthesis and elongation of fatty acids by FAS I and FAS II, respectively. FAS II products undergo further elongation, desaturation and modification to produce meromycolic acids, while carboxylation of very-long-chain acyl-CoA further elongated by FAS I yields carboxyacyl-CoA (alpha-branch). Mycolic beta-ketoester formed by condensation of the activated meromycolic chain and the carboxylated acyl chain, upon reduction, leads to the mature mycolate, TMM (trehalose monomycolate). Mycolyltransferase (Ag85) then catalyzes the transfer of a mycolate from TMM to the cell wall arabinogalactan and to other TMMs to form mAGP and TDM (trehalose dimycolate), respectively.

[Related pathways]
Fatty acid biosynthesis; Starch and sucrose metabolism; Arabinogalactan biosynthesis - Mycobacterium
